Organism: Shewanella oneidensis MR-1
Source: SONE211586Cyc 22.5 (computationally predicted pathway/genome database)

Reactions in order:
1. (2E,5Z)-tetradecenoyl-CoA <=> 3E,5Z-tetradecadienoyl-CoA (EC 5.3.3.8)
   enzyme: aerobic fatty oxidation complex 3-hydroxyacyl-CoA epimerase alpha subunit FadB, encoded by fadB (SO_0021); located in cytosol
2. 3E,5Z-tetradecadienoyl-CoA + H2O => H+ + (3E,5Z)-tetradecadienoate + coenzyme A (EC 3.1.2)
   no enzyme is linked to this step in the database
3. (2E,5Z)-tetradecenoyl-CoA + H2O => (S)-3-hydroxy-(5Z)-tetradecenoyl-CoA (EC 4.2.1.17)
   enzyme: enoyl-CoA hydratase EchH, encoded by echH (SO_3908); located in cytosol
   enzyme: anaerobic fatty oxidation complex alpha subunit FadJ, encoded by fadJ (SO_3088); located in cytosol
   enzyme: enoyl-CoA hydratase IvdD, encoded by ivdD (SO_1680); located in cytosol
   enzyme: aerobic fatty oxidation complex 3-hydroxyacyl-CoA epimerase alpha subunit FadB, encoded by fadB (SO_0021); located in cytosol

Genes (4): fadB, echH, fadJ, ivdD

Pathway name: oleate β-oxidation

Identifier: PWY0-1337
Pathway class: Fatty Acid Degradation
Linked pathways: (S)-3-hydroxy-(5Z)-tetradecenoyl-CoA -> fatty acid β-oxidation I; (2E,5Z)-tetradecenoyl-CoA -> fatty acid β-oxidation I
Evidence: computational
